secondary metabolism > phenylpropanoids > unspecified
Eucalyptus grandis, MapMan bin assignment (MapMan 3, Phytozome 201)

Identifier: 16.2.99.1016
Parent bin: secondary metabolism > phenylpropanoids > unspecified

Genes assigned to this bin (1):
- 3,4-dimethoxycinnamate
